L-lysine biosynthesis via DAP pathway in Candidatus Rhodobacter oscarellae

Class: Amino-acid biosynthesis. Proteins placed by automatic annotation (unreviewed entries).

Sub-pathway: (S)-tetrahydrodipicolinate from L-aspartate
Step 1 of 4: aspartate kinase (EC 2.7.2.4). Genes: AIOL_002104 (A0A0J9E5S7)
  L-aspartate + ATP = 4-phospho-L-aspartate + ADP [RHEA:23776]
Step 2 of 4: aspartate-semialdehyde dehydrogenase (EC 1.2.1.11). Genes: asd (AIOL_003708, A0A0J9EAN9)
  L-aspartate 4-semialdehyde + phosphate + NADP(+) = 4-phospho-L-aspartate + NADPH + H(+) [RHEA:24284]
Step 3 of 4: 4-hydroxy-tetrahydrodipicolinate synthase (EC 4.3.3.7). Genes: dapA (AIOL_004622, A0A0J9EA37)
  L-aspartate 4-semialdehyde + pyruvate = (2S,4S)-4-hydroxy-2,3,4,5-tetrahydrodipicolinate + H2O + H(+) [RHEA:34171]
Step 4 of 4: 4-hydroxy-tetrahydrodipicolinate reductase (EC 1.17.1.8). Genes: dapB (AIOL_003662, A0A0J9GYZ5)
  (S)-2,3,4,5-tetrahydrodipicolinate + NADP(+) + H2O = (2S,4S)-4-hydroxy-2,3,4,5-tetrahydrodipicolinate + NADPH + H(+) [RHEA:35331]
  (S)-2,3,4,5-tetrahydrodipicolinate + NAD(+) + H2O = (2S,4S)-4-hydroxy-2,3,4,5-tetrahydrodipicolinate + NADH + H(+) [RHEA:35323]

Sub-pathway: LL-2,6-diaminopimelate from (S)-tetrahydrodipicolinate (succinylase route)
Step 1 of 3: 2,3,4,5-tetrahydropyridine-2,6-dicarboxylate N-succinyltransferase (EC 2.3.1.117). Genes: dapD (AIOL_000793, A0A0J9EG41)
  (S)-2,3,4,5-tetrahydrodipicolinate + succinyl-CoA + H2O = (S)-2-succinylamino-6-oxoheptanedioate + CoA [RHEA:17325]
Step 3 of 3: succinyl-diaminopimelate desuccinylase (EC 3.5.1.18). Genes: dapE (AIOL_000799, A0A0J9ED52)
  N-succinyl-(2S,6S)-2,6-diaminopimelate + H2O = (2S,6S)-2,6-diaminopimelate + succinate [RHEA:22608]

Sub-pathway: DL-2,6-diaminopimelate from LL-2,6-diaminopimelate
Step 1 of 1: diaminopimelate epimerase (EC 5.1.1.7). Genes: dapF (AIOL_000896, A0A0J9EDI0)
  (2S,6S)-2,6-diaminopimelate = meso-2,6-diaminopimelate [RHEA:15393]

Sub-pathway: L-lysine from DL-2,6-diaminopimelate
Step 1 of 1: diaminopimelate decarboxylase (EC 4.1.1.20). Genes: lysA (AIOL_000048, A0A0J9EDT7)
  meso-2,6-diaminopimelate + H(+) = L-lysine + CO2 [RHEA:15101]
